# Taurine and hypotaurine metabolism - Clostridium scatologenes
KEGG pathway csq00430
Organism: Clostridium scatologenes (Prokaryotes > Bacteria > Clostridia > Clostridium)
The steps and any description are KEGG's general ones. This genome's genes are matched to them by orthology.
Class: Metabolism > Metabolism of other amino acids

Phosphate acetyltransferase-acetate kinase pathway, acetyl-CoA => acetate (module M00579, complete in this genome):
(1) Acetyl-CoA <=> Acetyl phosphate. Acetyl-CoA + Orthophosphate <=> CoA + Acetyl phosphate (R00230, EC 2.3.1.8). Catalysed by phosphate acetyltransferase: CSCA_2820; putative phosphotransacetylase: CSCA_1616, CSCA_4496, CSCA_5275.
(2) Acetyl phosphate <=> Acetate. ATP + Acetate <=> ADP + Acetyl phosphate (R00315, EC 2.7.2.1). Catalysed by acetate kinase: CSCA_2819.

Further reactions:
- Taurine => 5-L-Glutamyl-taurine. (5-L-Glutamyl)-peptide + Taurine <=> Peptide + 5-L-Glutamyl-taurine (R01687, EC 2.3.2.2). Catalysed by gamma-glutamyltranspeptidase / glutathione hydrolase: CSCA_0870.

Compounds on the reference map, across all species:
Pyruvate; Acetyl-CoA; L-Glutamate; 2-Oxoglutarate; Acetate; L-Alanine; Acetaldehyde; Sulfite; L-Cysteine; Acetyl phosphate; Taurine; L-Cysteate; Hypotaurine; Sulfoacetaldehyde; 3-Sulfino-L-alanine; Cysteamine; Taurocyamine; N-Phosphotaurocyamine; Taurocholate; 2-Hydroxyethanesulfonate; 5-L-Glutamyl-taurine; Aminoacetaldehyde; Sulfoacetate; Sulfoacetyl-CoA

Modules complete in this genome:
- Phosphate acetyltransferase-acetate kinase pathway, acetyl-CoA => acetate (M00579)

Related pathways:
- Cysteine and methionine metabolism; Cyanoamino acid metabolism; Glutathione metabolism; Pyruvate metabolism; Sulfur metabolism
